One subsystem of 2025493.29 (emmamglass/ProbioticsAndWomensHealth), a genome-scale metabolic model of Blautia hominis: 14 reactions and 32 genes.
The model file names no subsystems; reactions are grouped by the subsystem or pathway that their identifiers have in BiGG, VMH, KEGG or MetaCyc, so a group may be only a fragment of its pathway.
Gene identifiers with a prefix, such as aaxa:NCTC10138_01405, appear to be sequence matches in KEGG and can belong to other species.

1. Glyoxalase Ii, EC 3.1.2.6
   (R)-S-Lactoylglutathione + H2O <-> GSH + D-Lactate + H+  (cytosol)
   Genes: aaxa:NCTC10138_01405 or bpro:PMF13cell1_03365 or ctyk:CTK_C14370 or bhu:bhn_I2653 or pdm:ADU72_2234 or haxi:HAALTHF_35130n or actz:CWT12_10850 or bpro:PMF13cell1_01442 or cthd:CDO33_10095 or cbol:CGC65_25680

2. (R)-S-Lactoylglutathione methylglyoxal-lyase (isomerizing), EC 4.4.1.5
   (R)-S-Lactoylglutathione <-> GSH + 2-Oxopropanal  (cytosol)
   Genes: pod:PODO_20160 or bpro:PMF13cell1_05057 or dei:C4375_12060 or efc:EFAU004_01644 or byl:A4V09_13575

3. Lactate Racemase, EC 5.1.2.1
   L-Lactate <-> D-Lactate  (cytosol)
   Genes: mik:FOE78_00135 or bpro:PMF13cell1_01339

4. D-Lactate Dehydrogenase, EC 1.1.1.28
   NAD + D-Lactate <-> NADH + Pyruvate + H+  (cytosol)
   Genes: bpro:PMF13cell1_04574 or ebm:SG0102_13240

5. ATP:pyruvate, water phosphotransferase, EC 2.7.9.2
   H2O + ATP + Pyruvate -> Phosphoenolpyruvate + Phosphate + AMP + 3 H+  (cytosol)
   Genes: fpl:Ferp_0086

6. NTP:pyruvate O2-phosphotransferase, EC 2.7.1.40
   NTP + Pyruvate <-> NDP + Phosphoenolpyruvate + H+  (cytosol)
   Genes: bpro:PMF13cell1_02783 or swo:Swol_2040

7. Pyruvate Formate Lyase, EC 2.3.1.54
   CoA + Pyruvate <-> Formate + Acetyl-CoA  (cytosol)
   Genes: byl:A4V09_09095 or cbn:CbC4_2142 or bpro:PMF13cell1_03525

8. Acetyl Adenylate:Coa Acetyltransferase, EC 6.2.1.1
   CoA + Acetyl adenylate <-> AMP + Acetyl-CoA + H+  (cytosol)
   Genes: rch:RUM_09930 or mhd:Marky_1817

9. 'malic' enzyme, EC 1.1.1.38, 1.1.1.39
   L-Malate + NAD <-> NADH + CO2 + Pyruvate  (cytosol)
   Genes: byl:A4V09_21465

10. Ppdk, EC 2.7.9.1
   ATP + Phosphate + Pyruvate -> PPi + AMP + Phosphoenolpyruvate + 2 H+  (cytosol)
   Genes: byl:A4V09_03270

11. Pyruvate:oxygen 2-oxidoreductase (phosphorylating), EC 1.2.3.3
   O2 + Phosphate + Pyruvate + H+ -> Acetylphosphate + CO2 + H2O2  (cytosol)
   Genes: vbs:EGM51_17555

12. Acylphosphatase, EC 3.6.1.7
   H2O + Acetylphosphate -> Phosphate + Acetate + H+  (cytosol)
   Genes: bpro:PMF13cell1_02170

13. ATP:acetate adenylyltransferase, EC 6.2.1.1
   ATP + Acetate -> Acetyl adenylate + PPi  (cytosol)
   Genes: rch:RUM_09930 or mhd:Marky_1817

14. Oxaloacetate Carboxy-Lyase (Pyruvate-Forming), EC 1.1.1.38, 1.1.1.40, 4.1.1.112
   Oxaloacetate + H+ -> CO2 + Pyruvate  (cytosol)
   Genes: bpro:PMF13cell1_04188

Genes: fpl:Ferp_0086, byl:A4V09_09095, cbn:CbC4_2142, bpro:PMF13cell1_03525, aaxa:NCTC10138_01405, bpro:PMF13cell1_03365, ctyk:CTK_C14370, bhu:bhn_I2653, pdm:ADU72_2234, haxi:HAALTHF_35130n, actz:CWT12_10850, bpro:PMF13cell1_01442, cthd:CDO33_10095, cbol:CGC65_25680, byl:A4V09_21465, mik:FOE78_00135, bpro:PMF13cell1_01339, byl:A4V09_03270, bpro:PMF13cell1_02170, bpro:PMF13cell1_02783, swo:Swol_2040, pod:PODO_20160, bpro:PMF13cell1_05057, dei:C4375_12060, efc:EFAU004_01644, byl:A4V09_13575, vbs:EGM51_17555, rch:RUM_09930, mhd:Marky_1817, bpro:PMF13cell1_04188, bpro:PMF13cell1_04574, ebm:SG0102_13240

Subsystem: Pyruvate metabolism